Prostaglandin biosynthesis in Gymnorhina tibicen

Class: Lipid metabolism. Proteins placed by automatic annotation (unreviewed entries).

Member: prostaglandin-E synthase (EC 5.3.99.3). Genes: Ptges2 (GYMTIB_R07796, A0A7L1B694)
  prostaglandin H2 = prostaglandin E2 [RHEA:12893]
  prostaglandin H2 = (12S)-hydroxy-(5Z,8E,10E)-heptadecatrienoate + malonaldehyde [RHEA:48644]
Member. Genes: Ptgs2 (GYMTIB_R05467, A0A7L1ASP5)
  (9Z,12Z)-octadecadienoate + AH2 + O2 = (13S)-hydroxy-(9Z,11E)-octadecadienoate + A + H2O [RHEA:75451]
  (9Z,12Z)-octadecadienoate + AH2 + O2 = (13R)-hydroxy-(9Z,11E)-octadecadienoate + A + H2O [RHEA:75455]
  (9Z,12Z)-octadecadienoate + AH2 + O2 = (9R)-hydroxy-(10E,12Z)-octadecadienoate + A + H2O [RHEA:75447]
  (9Z,12Z)-octadecadienoate + AH2 + O2 = (9S)-hydroxy-(10E,12Z)-octadecadienoate + A + H2O [RHEA:75459]
Member. Genes: Ptgs1 (GYMTIB_R10446, A0A7L1BF57)
  (9Z,12Z)-octadecadienoate + AH2 + O2 = (13S)-hydroxy-(9Z,11E)-octadecadienoate + A + H2O [RHEA:75451]
  (9Z,12Z)-octadecadienoate + AH2 + O2 = (13R)-hydroxy-(9Z,11E)-octadecadienoate + A + H2O [RHEA:75455]
  (9Z,12Z)-octadecadienoate + AH2 + O2 = (9S)-hydroxy-(10E,12Z)-octadecadienoate + A + H2O [RHEA:75459]
  (9Z,12Z)-octadecadienoate + AH2 + O2 = (9R)-hydroxy-(10E,12Z)-octadecadienoate + A + H2O [RHEA:75447]
